Organism: Rattus norvegicus (translated from human by orthology)
Evidence: text mining, prediction, high-throughput screens or automatic expansion of pathway diagrams; not curated as such by hand

Text-mined or predicted regulation:
A0A8I5ZY95 induces transcription of [this gene product] [GEREDB; PMID 9346236]
[this gene product] induces transcription of [this gene product] [ExTRI; PMID 11124114]
Transcription factors without a cited paper, each regulates transcription of [this gene product]: A0A8I5ZMQ8, Egr1, Fos, Tfap2c [PAZAR, DoRothEA confidence D]; A0A8I6AEB9, A6I0N3, A6ILF7, B0BMU5, E2f6, Lef1, Prdm14 [ReMap, DoRothEA confidence D]; Suz12 [ENCODE-proximal]

Target: A6JQK7
Identifier: A6JQK7